Organism: Mycolicibacterium rutilum. Proteins placed by automatic annotation (unreviewed entries).

Sub-pathway: 2-amino-4-hydroxy-6-hydroxymethyl-7,8-dihydropteridine diphosphate from 7,8-dihydroneopterin triphosphate
Step 3 of 4: dihydroneopterin aldolase (EC 4.1.2.25); 7,8-dihydroneopterin oxygenase (EC 1.13.11.81). Genes: SAMN04489835_1974 (A0A1H6JEY8)
  7,8-dihydroneopterin = 6-hydroxymethyl-7,8-dihydropterin + glycolaldehyde [RHEA:10540]
  7,8-dihydroneopterin + O2 = 7,8-dihydroxanthopterin + glycolaldehyde + formate + H(+) [RHEA:45332]
Step 4 of 4: 2-amino-4-hydroxy-6-hydroxymethyldihydropteridine diphosphokinase (EC 2.7.6.3). Genes: SAMN04489835_1975 (A0A1H6JM65)
  6-hydroxymethyl-7,8-dihydropterin + ATP = (7,8-dihydropterin-6-yl)methyl diphosphate + AMP + H(+) [RHEA:11412]

Sub-pathway: 5,6,7,8-tetrahydrofolate from 7,8-dihydrofolate
Step 1 of 1: dihydrofolate reductase (EC 1.5.1.3). Genes: SAMN04489835_4802 (A0A1H6LEF7)
  (6S)-5,6,7,8-tetrahydrofolate + NADP(+) = 7,8-dihydrofolate + NADPH + H(+) [RHEA:15009]

Not placed at a step:
Other members. Genes: SAMN04489835_2939 (A0A1H6KCS9)

Pathway: tetrahydrofolate biosynthesis (cofactor biosynthesis) in Mycolicibacterium rutilum.
